EMBL GEMs Campylobacter corcagiensis CIT 045: Exchange and demand reactions
Organism: Campylobacter corcagiensis CIT 045
108 reactions.

Boundary reactions, extracellular space, both ways: H2O; Meso-2,6-Diaminoheptanedioate; H+; 2-Phosphoglycolate; L-Leucine; 4-Aminobenzoate; 4-Hydroxybenzaldehyde; 4-Hydroxy-benzyl alcohol; 4-Hydroxybenzoate; Chloride; L-alanine-D-glutamate-meso-2,6-diaminoheptanedioate-D-alanine; 4-Aminobutanoate; Acetaldehyde; Acetate; Choline; Phosphate; Adenosine; Ammonium; Adenine; L-Malate; L-Asparagine; L-Glutamine; L-Serine; L-Threonine; L-Arginine; Cys-Gly; N-Acetyl-D-glucosamine(anhydrous)N-Acetylmuramic acid; Fe3+; Ornithine; L-Aspartate; Arsenite; Arsenate; Potassium; L-Proline; Methanol; Butyrate (n-C4:0); Benzoate; Calcium; Citrate; Magnesium; Mn2+; Co2+; Zinc; Succinate; Formate; Oxalate; CO2; Cu2+; O2; L-Glutamate; Dodecanoate (n-C12:0); Hexadecanoate (n-C16:0); Hexadecenoate (n-C16:1); Octadecanoate (n-C18:0); Octadecenoate (n-C18:1); Tetradecanoate (n-C14:0); Ethanolamine; Ethanol; H2; Formaldehyde; Fe2+; Enterochelin; Fe-enterobactin; Folate; Fumarate; D-Glucose 1-phosphate; D-Glucose 6-phosphate; D-Galactose; D-Glucuronate; Glycerol 3-phosphate; Glycerol; 4-Amino-4-deoxy-L-arabinose modified core oligosaccharide lipid A (G. metallireducens, variant 1); Guanine; Hydrogen sulfide; Protoheme; Hypoxanthine; L-Isoleucine; KDO(2)-lipid IV(A); KDO(2)-lipid (A); L-Lactate; D-Mannose 1-phosphate; D-Mannose 6-phosphate; L-Methionine; L methionine R oxide; Molybdate; Nicotinate; NMN; Nitrite; Nitrate; Propionate (n-C3:0); D-O-Phosphoserine; Putrescine; Pyruvate; Sulfate; L-Valine; Spermidine; Sulfur; Thiamin; Thymidine; Toluene; Thiosulfate; Tetradecenoate (n-C14:1); Uracil; Xanthine.
Boundary reactions, cytosol, leaves the system: 2-Octaprenyl-6-hydroxyphenol; 5'-deoxyribose; Bis-molybdopterin guanine dinucleotide; 4-hydroxy-5-methyl-3(2H)-furanone.